L-serine biosynthesis in Pseudooceanicola sediminis

Class: Amino-acid biosynthesis. Proteins placed by automatic annotation (unreviewed entries).

Sub-pathway: L-serine from 3-phospho-D-glycerate
Step 1 of 3: phosphoglycerate dehydrogenase (EC 1.1.1.95). Genes: DL237_12740 (A0A399IZB4)
  (2R)-3-phosphoglycerate + NAD(+) = 3-phosphooxypyruvate + NADH + H(+) [RHEA:12641]
Step 2 of 3: phosphoserine transaminase (EC 2.6.1.52). Genes: DL237_12745 (A0A399J389)
  O-phospho-L-serine + 2-oxoglutarate = 3-phosphooxypyruvate + L-glutamate [RHEA:14329]
Step 3 of 3: phosphoserine phosphatase (EC 3.1.3.3). Genes: serB (DL237_12755, A0A399IZJ0)
  O-phospho-D-serine + H2O = D-serine + phosphate [RHEA:24873]
  O-phospho-L-serine + H2O = L-serine + phosphate [RHEA:21208]
